# Lipid metabolism > glycerolipid biosynthesis > phosphatidylethanolamine > mitochondrial phosphatidylserine decarboxylation pathway > membrane juxtaposition-dependent route

Organism: Capsicum annuum
Source: MapMan bin assignment (PLAZA 5.0)

Lipid metabolism > glycerolipid biosynthesis > phosphatidylethanolamine > mitochondrial phosphatidylserine decarboxylation pathway > membrane juxtaposition-dependent route > MICOS complex (2):
CAN.G651.4, CAN.G727.1

Identifier: 5.2.4.3.2
Parent bin: Lipid metabolism > glycerolipid biosynthesis > phosphatidylethanolamine > mitochondrial phosphatidylserine decarboxylation pathway
Child terms with annotated genes: Lipid metabolism > glycerolipid biosynthesis > phosphatidylethanolamine > mitochondrial phosphatidylserine decarboxylation pathway > membrane juxtaposition-dependent route > MICOS complex (2)
